Pathway: Glycosphingolipid biosynthesis - globo and isoglobo series - Indicator indicator (greater honeyguide)
KEGG pathway iin00603
Organism: Indicator indicator (greater honeyguide) (Eukaryotes > Animals > Birds > other Telluraves)
Derived from the reference map by orthology, which does not show that the pathway is active here.
Only part of this genome's gene assignments is listed here.
Class: Metabolism > Glycan biosynthesis and metabolism

## Reactions
  Lactosylceramide => Globotriaosylceramide. UDP-D-galactose + Lactosylceramide <=> UDP + Globotriaosylceramide (R05960, EC 2.4.1.228). Catalysed by lactosylceramide 4-alpha-galactosyltransferase: A4GALT (128981175).
  Globotriaosylceramide => Lactosylceramide. H2O + Globotriaosylceramide <=> D-Galactose + Lactosylceramide (R05961, EC 3.2.1.22). Catalysed by alpha-galactosidase: GLA (128972739).
  (Gal)4 (GalNAc)1 (Glc)1 (GlcNAc)1 (Cer)1 => (Gal)4 (GalNAc)1 (Glc)1 (GlcNAc)1 (LFuc)1 (Cer)1. GDP-L-fucose + G00103 <=> GDP + G00104 (R05904, EC 2.4.1.152). Catalysed by 4-galactosyl-N-acetylglucosaminide 3-alpha-L-fucosyltransferase: FUT9 (128976040).
  Galactosylgloboside => Monosialylgalactosylgloboside. CMP-N-acetylneuraminate + Galactosylgloboside <=> CMP + Monosialylgalactosylgloboside (R05967, EC 2.4.3.2). Catalysed by beta-galactoside alpha-2,3-sialyltransferase (sialyltransferase 4B): ST3GAL2 (128973414).
  Monosialylgalactosylgloboside => V3(NeuAc)2-Gb5Cer. Monosialylgalactosylgloboside + CMP-N-acetylneuraminate <=> V3(NeuAc)2-Gb5Cer + CMP (R13175, EC 2.4.3.8). Catalysed by alpha-N-acetylneuraminate alpha-2,8-sialyltransferase (sialyltransferase 8A): ST8SIA1 (128971374).
  Globoside => IV4-alpha-Gal-Gb4Cer. UDP-D-galactose + Globoside <=> UDP + IV4-alpha-Gal-Gb4Cer (R11376, EC 2.4.1.228). Catalysed by lactosylceramide 4-alpha-galactosyltransferase: A4GALT.
  NORint => NOR2 antigen. UDP-D-galactose + NORint <=> UDP + NOR2 antigen (R11377, EC 2.4.1.228). Catalysed by lactosylceramide 4-alpha-galactosyltransferase: A4GALT.
